Tetrahydrofolate interconversion in Piliocolobus tephrosceles

Class: One-carbon metabolism. Proteins placed by automatic annotation (unreviewed entries).

Member: glycine hydroxymethyltransferase (EC 2.1.2.1). Genes: SHMT1 (A0A8C9GRS4), SHMT2 (A0A8C9I553)
  (6R)-5,10-methylene-5,6,7,8-tetrahydrofolate + glycine + H2O = (6S)-5,6,7,8-tetrahydrofolate + L-serine [RHEA:15481]
Member: methylenetetrahydrofolate reductase (NADPH) (EC 1.5.1.53); methylenetetrahydrofolate reductase [NAD(P)H] (EC 1.5.1.20). Genes: MTHFR (A0A8C9IJ44)
  (6S)-5-methyl-5,6,7,8-tetrahydrofolate + NADP(+) = (6R)-5,10-methylene-5,6,7,8-tetrahydrofolate + NADPH + H(+) [RHEA:19817]
Member: formate--tetrahydrofolate ligase (EC 6.3.4.3). Genes: ENSPTEG00000035189.1 (A0A8C9III7)
  (6S)-5,6,7,8-tetrahydrofolate + formate + ATP = (6R)-10-formyltetrahydrofolate + ADP + phosphate [RHEA:20221]
Member: methenyltetrahydrofolate cyclohydrolase (EC 3.5.4.9); formate--tetrahydrofolate ligase (EC 6.3.4.3). Genes: MTHFD1 (A0A8C9LZQ5)
  (6R)-5,10-methenyltetrahydrofolate + H2O = (6R)-10-formyltetrahydrofolate + H(+) [RHEA:23700]
  (6S)-5,6,7,8-tetrahydrofolate + formate + ATP = (6R)-10-formyltetrahydrofolate + ADP + phosphate [RHEA:20221]
Other members. Genes: SHMT2 (A0A8C9LVW2)
